Organism: Eragrostis tef

Inferred computationally, by protein orthology, from the curated rice pathway; names of forms and residue numbers follow that pathway's proteins.

Steps in order:

Step 1: Cyanate lyase
Inputs: HCO3- + cyanate + H+
Outputs: CO2 + carbamate
Location: cytosol
Catalysed by: Homologues of Cyanate hydratase (LOC_Os10g33270), cyanate hydratase activity (EC 4.2.1.104)
Where:
  HCO3- = hydrogencarbonate
  Homologues of Cyanate hydratase (LOC_Os10g33270) = any of Et_1A_005969, Et_1B_010837
Followed by: step 2

Step 2: carbonic anhydrase
Inputs: CO2 + H2O
Outputs: HCO3-
Location: cytosol
Catalysed by: carbonate dehydratase, carbonate dehydratase activity (EC 4.2.1.1)
Where:
  carbonate dehydratase = any of Homologues of bifunctional monodehydroascorbate reductase and carbonic anhydrasenectarin-3 precursor (LOC_OS02G33030), Homologues of bifunctional monodehydroascorbate reductase and carbonic anhydrasenectarin-3 precursor (LOC_OS04G33660), Homologues of bifunctional monodehydroascorbate reductase and carbonic anhydrasenectarin-3 precursor (LOC_OS08G32750), Et_8B_059980, Et_10B_002603, Et_2B_020230
  Homologues of bifunctional monodehydroascorbate reductase and carbonic anhydrasenectarin-3 precursor (LOC_OS02G33030) = any of Et_1B_010515, Et_1A_005629
  Homologues of bifunctional monodehydroascorbate reductase and carbonic anhydrasenectarin-3 precursor (LOC_OS04G33660) = any of Et_7B_055461, Et_7A_052694
  Homologues of bifunctional monodehydroascorbate reductase and carbonic anhydrasenectarin-3 precursor (LOC_OS08G32750) = any of Et_8B_059980, Et_8A_057622

Members (10): Et_10B_002603, Et_1A_005629, Et_1A_005969, Et_1B_010515, Et_1B_010837, Et_2B_020230, Et_7A_052694, Et_7B_055461, Et_8A_057622, Et_8B_059980

Name of the pathway: Cyanate degradation
Plant Reactome R-ETE-1119586; GO: cyanate catabolic process (GO:0009440)

Part of: Inorganic nutrients metabolism